A KEGG organism pathway
Organism: Lysinibacillus capsici (Prokaryotes > Bacteria > Bacilli > Lysinibacillus)
The steps and any description are KEGG's general ones. This genome's genes are matched to them by orthology.

[Genes]
  dnaE (ICJ70_07015): DNA polymerase III subunit alpha [K02337; EC 2.7.7.7]
  ICJ70_19050: PolC-type DNA polymerase III [K03763; EC 2.7.7.7]
  dnaX (ICJ70_00060): DNA polymerase III subunit gamma/tau [K02343; EC 2.7.7.7]
  holB (ICJ70_24225): DNA polymerase III subunit delta' [K02341; EC 2.7.7.7]
  holA (ICJ70_08475): DNA polymerase III subunit delta [K02340; EC 2.7.7.7]
  dnaN (ICJ70_00270): DNA polymerase III subunit beta [K02338; EC 2.7.7.7]
  dnaB (ICJ70_00410): replicative DNA helicase [K02314; EC 5.6.2.3]
  ICJ70_08835: DNA primase [K02316; EC 2.7.7.101]
  ssb (ICJ70_00370): single-stranded DNA-binding protein [K03111]
  ssb (ICJ70_21335): single-stranded DNA-binding protein [K03111]
  ICJ70_04645: reverse transcriptase-like protein [K03469; EC 3.1.26.4]
  ICJ70_16465: ribonuclease HI family protein [K03469; EC 3.1.26.4]
  ICJ70_19340: ribonuclease HII [K03470; EC 3.1.26.4]
  ICJ70_07305: ribonuclease HIII [K03471; EC 3.1.26.4]
  polA (ICJ70_07120): DNA polymerase I [K02335; EC 2.7.7.7]
  ligA (ICJ70_03865): NAD-dependent DNA ligase LigA [K01972; EC 6.5.1.2]

Name of this pathway: DNA replication - Lysinibacillus capsici
KEGG pathway lcap03030
Class: Genetic Information Processing > Replication and repair
